# beta-Lactam resistance - Cylindrospermopsis curvispora
KEGG pathway ccur01501
Organism: Cylindrospermopsis curvispora (Prokaryotes > Bacteria > Cyanobacteriota > Raphidiopsis)
Genes are placed on KEGG's reference pathway by orthology. The organism may not use every step.
Only part of this genome's gene assignments is listed here.
Class: Human Diseases > Drug resistance: antimicrobial

[Interactions and regulation (reference wiring, genes placed by orthology)]
Key: -> activation, -| inhibition, => induced expression, =| repressed expression, --- binding, -+- dissociation, ..> indirect effect, -/- lost interaction, ... state change.
IAR63_11800 [penP] -| beta-Lactam antibiotics
beta-Lactam antibiotics -| IAR63_02965 [mrcA]/IAR63_04845 [mrcA]; mrdA; IAR63_13435 [ftsI]

[Genes]
nagZ (IAR63_05375): beta-N-acetylhexosaminidase [K01207; EC 3.2.1.52]
IAR63_13435: penicillin-binding protein 2 [K03587; EC 3.4.16.4]
IAR63_02965: penicillin-binding protein 1A [K05366; EC 2.4.99.28, 3.4.16.4]
IAR63_04845: penicillin-binding protein [K05366; EC 2.4.99.28, 3.4.16.4]
mrdA (IAR63_00015): penicillin-binding protein 2 [K05515; EC 3.4.16.4]
IAR63_11800: serine hydrolase [K17836; EC 3.5.2.6]
